Biotin biosynthesis in Sphingomonas koreensis

Class: Cofactor biosynthesis. Proteins placed by automatic annotation (unreviewed entries).

Sub-pathway: 7,8-diaminononanoate from 8-amino-7-oxononanoate (SAM route)
Step 1 of 1: adenosylmethionine--8-amino-7-oxononanoate transaminase (EC 2.6.1.62). Genes: bioA (BRX40_18265, A0A1L6JDV6)
  (8S)-8-amino-7-oxononanoate + S-adenosyl-L-methionine = S-adenosyl-4-methylsulfanyl-2-oxobutanoate + (7R,8S)-7,8-diammoniononanoate [RHEA:16861]

Sub-pathway: biotin from 7,8-diaminononanoate
Step 1 of 2: dethiobiotin synthase (EC 6.3.3.3). Genes: bioD (BRX40_18270, A0A1L6JF25)
  (7R,8S)-7,8-diammoniononanoate + CO2 + ATP = (4R,5S)-dethiobiotin + ADP + phosphate + 3 H(+) [RHEA:15805]
  (7R,8S)-8-amino-7-(carboxyamino)nonanoate + ATP = (4R,5S)-dethiobiotin + ADP + phosphate + H(+) [RHEA:63684]
Step 2 of 2: biotin synthase (EC 2.8.1.6). Genes: bioB (BRX40_16465, A0A1L6JD15)
  (4R,5S)-dethiobiotin + (sulfur carrier)-SH + 2 reduced [2Fe-2S]-[ferredoxin] + 2 S-adenosyl-L-methionine = (sulfur carrier)-H + biotin + 2 5'-deoxyadenosine + 2 L-methionine + 2 oxidized [2Fe-2S]-[ferredoxin] [RHEA:22060]
